One subsystem of EMBL GEMs Sphaerobacter thermophilus DSM 20745, a genome-scale metabolic model of Sphaerobacter thermophilus DSM 20745: 85 reactions and 79 genes.
The model file names no subsystems; reactions are grouped by the subsystem or pathway that their identifiers have in BiGG, VMH, KEGG or MetaCyc, so a group may be only a fragment of its pathway.

reaction | equation | compartment | EC | gene rule | PMID
2-dehydro-D-gluconate reductase (NADH) | H+ + NADH + 2-Dehydro-D-gluconate => D-Gluconate + NAD+ | cytosol | - | WP_012871694.1 | -
Gluconokinase | ATP + D-Gluconate => 6-Phospho-D-gluconate + ADP + H+ | cytosol | 2.7.1.12 | WP_012872309.1 | -
2-dehydro-D-gluconate reductase (NADPH) | H+ + NADPH + 2-Dehydro-D-gluconate => D-Gluconate + NADP+ | cytosol | 1.1.1.215 | WP_012871694.1 | -
2hh24dd hydratase | H2O + 2-Hydroxyhepta-2-4-dienedioate => 2,4-Dihydroxyhept-2-enedioate | cytosol | - | WP_012872116.1 | -
2,4-dihydroxyhept-2-ene-1,7-dioic acid aldolase | 2,4-Dihydroxyhept-2-enedioate => Pyruvate + Succinic semialdehyde | cytosol | 4.1.2.52 | WP_012872970.1 | -
Arabinose-5-phosphate isomerase | D-Ribulose 5-phosphate <=> D-Arabinose 5-phosphate | cytosol | 5.3.1.13 | - | -
Acetate-CoA ligase (ADP-forming) | ATP + CoA + Propionate (n-C3:0) => ADP + Phosphate + Propanoyl-CoA | cytosol | 6.2.1.13 | WP_012872839.1 | -
Pyruvate synthase | 2-Oxobutanoate + CoA + Ferredoxin (oxidized form 4:2) <=> CO2 + H+ + Propanoyl-CoA + Ferredoxin (reduced form 4:2) | cytosol | - | - | -
4-methyl-2-oxopentaoate dehydrogenase (ferredoxin) | 4-Methyl-2-oxopentanoate + CoA + Ferredoxin (oxidized form 4:2) <=> CO2 + H+ + Isovaleryl-CoA + Ferredoxin (reduced form 4:2) | cytosol | - | - | -
Adenosine hydrolase | Adenosine + H2O => Adenine + D-Ribose | cytosol | 3.2.2.8 | WP_012870993.1 | -
Ribokinase | ATP + D-Ribose => ADP + H+ + Alpha-D-Ribose 5-phosphate | cytosol | 2.7.1.15 | WP_012870655.1 or WP_012873338.1 or WP_083776007.1 | -
Phosphopentomutase | Alpha-D-Ribose 1-phosphate <=> Alpha-D-Ribose 5-phosphate | cytosol | 5.4.2, 5.4.2.2, 5.4.2.7 | WP_012871837.1 or WP_083776036.1 | -
Alcohol dehydrogenase (methanol) | Methanol + NAD+ <=> Formaldehyde + H+ + NADH | cytosol | 1.1.1.244 | WP_012873141.1 | -
Alcohol dehydrogenase (glycerol) | D-Glyceraldehyde + H+ + NADH <=> Glycerol + NAD+ | cytosol | 1.1.1.72 | WP_012873141.1 or WP_012873304.1 or WP_041400816.1 | -
Glycerol kinase | ATP + Glycerol => ADP + Glycerol 3-phosphate + H+ | cytosol | 2.7.1.30 | WP_012873556.1 | -
Alcohol dehydrogenase (butanol) | NAD+ + Butanol <=> Butanal + H+ + NADH | cytosol | 1.1.1, 1.1.1.- | WP_012873141.1 | -
Aldehyde dehydrogenase (butanal, NAD) | Butanal + H2O + NAD+ => Butyrate (n-C4:0) + 2 H+ + NADH | cytosol | - | WP_012870845.1 | -
Allantoate amidohydrolase | Allantoate + 2 H+ + 2 H2O => CO2 + 2 Ammonium + (-)-Ureidoglycolate | cytosol | 3.5.3.9 | WP_012870674.1 or WP_012873837.1 | -
Altronate hydrolase | D-Altronate => 2-Dehydro-3-deoxy-D-gluconate + H2O | cytosol | 4.2.1.7 | - | -
2-dehydro-3-deoxygluconokinase | 2-Dehydro-3-deoxy-D-gluconate + ATP => 2-Dehydro-3-deoxy-D-gluconate 6-phosphate + ADP + H+ | cytosol | 2.7.1.45 | WP_012873674.1 | -
L-fucose isomerase | D Arabinose <=> D-Ribulose | cytosol | 5.3.1.3 | WP_012871153.1 | -
Arginine deiminase | L-Arginine + H2O => L-Citrulline + Ammonium | cytosol | 3.5.3.6 | WP_012873046.1 or WP_012873070.1 | -
3,5-cyclic-nucleotide phosphodiesterase | H2O + Cyclic diguanosine monophosphate => H+ + 5-Phosphoguanylyl(3->5)guanosine | cytosol | - | WP_012870616.1 or WP_012871598.1 or WP_012872419.1 or WP_012873782.1 or WP_012873841.1 or WP_052295254.1 or WP_052295378.1 | -
Cytidine hydrolase | Cytidine + H2O => Cytosine + D-Ribose | cytosol | 3.2.2.8 | WP_012870993.1 | -
Diacetylchitobiose-6-phosphate hydrolase | Diacetylchitobiose-6-phosphate + H2O => N-Acetyl-D-glucosamine + N-Acetyl-D-glucosamine 6-phosphate | cytosol | - | - | -
N-acetylglucosamine-6-phosphate deacetylase | N-Acetyl-D-glucosamine 6-phosphate + H2O => Acetate + D-Glucosamine 6-phosphate | cytosol | 3.5.1.25 | WP_012872679.1 | -
Dihydroxyacetone phosphotransferase | Dihydroxyacetone + Phosphoenolpyruvate => Dihydroxyacetone phosphate + Pyruvate | cytosol | 2.7.1.121 | WP_012873553.1 and WP_012873554.1 and WP_012873555.1 and WP_012873557.1 and WP_012873558.1 | -
Deoxyribokinase | ATP + Deoxyribose => 2-Deoxy-D-ribose 5-phosphate + ADP + H+ | cytosol | 2.7.1.15 | WP_012870655.1 | -
Deoxyribose-phosphate aldolase | 2-Deoxy-D-ribose 5-phosphate => Acetaldehyde + Glyceraldehyde 3-phosphate | cytosol | 4.1.2.4 | - | -
Aldehyde dehydrogenase (acetaldehyde, NAD) | Acetaldehyde + H2O + NAD+ => Acetate + 2 H+ + NADH | cytosol | 1.2.1.5 | WP_012870845.1 or WP_012871289.1 or WP_012873353.1 | -
Formyl-CoA Transferase | Formyl-CoA + Oxalate <=> Formate + Oxalyl-CoA | cytosol | 2.8.3.16 | WP_012872272.1 or WP_012873441.1 | -
L-galactonate oxidoreductase | L-Galactonate + NAD+ => H+ + NADH + D-Tagaturonate | cytosol | 1.1.1. | WP_041400653.1 | -
Tagaturonate reductase | D-Altronate + NAD+ <=> H+ + NADH + D-Tagaturonate | cytosol | 1.1.1.58 | - | -
Aldose-1-epimerase | Beta D-Galactose => D-Galactose | periplasm | 5.1.3.3 | WP_012873704.1 | -
Glucarate dehydratase | D-Glucarate => 5-Dehydro-4-deoxy-D-glucarate + H2O | cytosol | 4.2.1.40 | - | -
5-dehydro-4-deoxyglucarate aldolase | 5-Dehydro-4-deoxy-D-glucarate => 2-Hydroxy-3-oxopropanoate + Pyruvate | cytosol | 4.1.2.20 | WP_012872970.1 | -
Tartronate semialdehyde reductase | 2-Hydroxy-3-oxopropanoate + H+ + NADH <=> (R)-Glycerate + NAD+ | cytosol | 1.1.1.60 | WP_052295408.1 | -
Hydroxypyruvate reductase (NADH) | H+ + Hydroxypyruvate + NADH => (R)-Glycerate + NAD+ | cytosol | 1.1.1.81 | WP_012871694.1 or WP_012871997.1 or WP_012872746.1 | -
Hydroxypyruvate reductase (NADPH) | H+ + Hydroxypyruvate + NADPH => (R)-Glycerate + NADP+ | cytosol | 1.1.1.81 | WP_012871694.1 | -
Ketoinositol reductase | Myo-Inositol + NADP+ <=> H+ + NADPH + 2-Inosose | cytosol | - | WP_012871844.1 or WP_012873211.1 | -
Lactaldehyde dehydrogenase | H2O + L-Lactaldehyde + NAD+ => 2 H+ + L-Lactate + NADH | cytosol | 1.2.1.22 | WP_012870845.1 or WP_012873304.1 | -
Lacaldehyde reductase (S-propane-1,2-diol forming) | H+ + L-Lactaldehyde + NADH <=> (S)-Propane-1,2-diol + NAD+ | cytosol | 1.1.1.77 | WP_012873141.1 | -
Malate decarboxylating oxidoreductase (decarboxylating) | D-Malate + NAD+ => CO2 + NADH + Pyruvate | cytosol | 1.1.1.83 | WP_012873953.1 | -
2-methylcitrate dehydratase | 2-Methylcitrate => Cis-2-Methylaconitate + H2O | cytosol | 4.2.1.79 | WP_083776207.1 | -
2-methylisocitrate dehydratase | Cis-2-Methylaconitate + H2O <=> Methylisocitrate | cytosol | 4.2.1.99 | WP_012873224.1 | -
Methylmalonyl-CoA mutase | Succinyl-CoA => (R)-Methylmalonyl-CoA | cytosol | 5.4.99.2 | WP_012871688.1 and WP_012872484.1 | -
Methylmalonyl-CoA epimerase | (R)-Methylmalonyl-CoA <=> (S)-Methylmalonyl-CoA | cytosol | 5.1.99.1 | WP_012872485.1 | -
Phenylacetate-CoA ligase | ATP + CoA + Phenylacetic acid => AMP + Phenylacetyl-CoA + Diphosphate | cytosol | 6.2.1.30 | WP_041400587.1 | -
Ring 1,2-phenylacetyl-CoA epoxidase (NADPH) | H+ + NADPH + O2 + Phenylacetyl-CoA => H2O + NADP+ + Ring 1,2-epoxyphenylacetyl-CoA | cytosol | - | - | -
Ring 1,2-epoxyphenylacetyl-CoA isomerase (oxepin-CoA forming) | Ring 1,2-epoxyphenylacetyl-CoA <=> 2-oxepin-2(3H)-ylideneacetyl-CoA | cytosol | - | WP_012873031.1 | -
Oxepin-CoA hydrolase/ 3-oxo-5,6-dehydrosuberyl-CoA semialdehyde dehydrogenase (NADP+) | 2-oxepin-2(3H)-ylideneacetyl-CoA + 2 H2O + NADP+ => 3-oxo-5,6-dehydrosuberyl-CoA + 2 H+ + NADPH | cytosol | - | WP_012871017.1 | -
3-oxo-5,6-dehydrosuberyl-CoA thiolase | 3-oxo-5,6-dehydrosuberyl-CoA + CoA => 2,3-dehydroadipyl-CoA + Acetyl-CoA | cytosol | 2.3.1.223 | WP_012873020.1 and WP_012873031.1 | -
2,3-dehydroadipyl-CoA hydratase | 2,3-dehydroadipyl-CoA + H2O <=> (3S)-3-Hydroxyadipyl-CoA | cytosol | 4.2.1.17 | WP_012873030.1 | -
3-hydroxyadipyl-CoA dehydrogenase (NAD+) | (3S)-3-Hydroxyadipyl-CoA + NAD+ <=> H+ + NADH + 3-Oxoadipyl-CoA | cytosol | 1.1.1.35 | - | -
Phosphoglycolate phosphatase | 2-Phosphoglycolate + H2O => Glycolate + Phosphate | cytosol | 3.1.3.18 | WP_012872915.1 or WP_012873678.1 | -
Glycolate oxidase | Glycolate + Ubiquinone-8 => Glyoxylate + Ubiquinol-8 | cytosol | - | WP_012871755.1 or (WP_012871468.1 and WP_012871469.1 and WP_012871470.1) | -
Glycolate oxidase | Glycolate + Menaquinone 8 => Glyoxylate + Menaquinol 8 | cytosol | - | WP_012871755.1 or (WP_012871468.1 and WP_012871469.1 and WP_012871470.1) | -
Glycolate oxidase | 2-Demethylmenaquinone 8 + Glycolate => 2-Demethylmenaquinol 8 + Glyoxylate | cytosol | - | WP_012871755.1 or (WP_012871468.1 and WP_012871469.1 and WP_012871470.1) | -
Phosphoglucomutase | D-Glucose 1-phosphate <=> D-Glucose 6-phosphate | cytosol | 5.4.2.5 | WP_012871837.1 or WP_012872145.1 or WP_012872856.1 or WP_012872915.1 or WP_083776036.1 | -
Alpha,alpha-trehalose-phosphate synthase (UDP-forming) | D-Glucose 6-phosphate + UDPglucose => H+ + Alpha,alpha'-Trehalose 6-phosphate + UDP | cytosol | 2.4.1.15 | WP_012872431.1 | -
Trehalose-6-phosphate hydrolase | H2O + Alpha,alpha'-Trehalose 6-phosphate => D-Glucose 6-phosphate + D-Glucose | cytosol | 3.2.1.93 | WP_041399600.1 | -
Xylose isomerase | D-Glucose <=> D-Fructose | cytosol | 5.3.1.5 | - | -
Hexokinase (D-fructose:ATP) | ATP + D-Fructose => ADP + D-Fructose 6-phosphate + H+ | cytosol | 2.7.1.4 | WP_083776025.1 | -
Mannose-6-phosphate isomerase | D-Mannose 6-phosphate <=> D-Fructose 6-phosphate | cytosol | 5.3.1.8 | WP_012872921.1 or WP_012873899.1 | -
Phosphomannomutase | D-Mannose 1-phosphate <=> D-Mannose 6-phosphate | cytosol | 5.4.2.8 | WP_012871837.1 or WP_083776036.1 | -
Mannose 6-phosphate phosphatase | H2O + D-Mannose 6-phosphate => D-Mannose + Phosphate | cytosol | - | WP_012870932.1 | -
Hexokinase (D-mannose:ATP) | ATP + D-Mannose => ADP + H+ + D-Mannose 6-phosphate | cytosol | 2.7.1.7 | - | -
UDPglucose 4-epimerase | UDPglucose <=> UDPgalactose | cytosol | 5.1.3.2 | WP_012872250.1 or WP_012873649.1 | -
Uridine hydrolase | H2O + Uridine => D-Ribose + Uracil | cytosol | 3.2.2.3 | WP_012870993.1 | -
L-xylulokinase | ATP + L-Xylulose => ADP + H+ + L-Xylulose 5-phosphate | cytosol | 2.7.1.53 | - | -
L-xylulose 5-phosphate 3-epimerase | L-Xylulose 5-phosphate => L-Ribulose 5-phosphate | cytosol | 5.1.3.22 | WP_012870739.1 | -
L-ribulose-phosphate 4-epimerase | L-Ribulose 5-phosphate <=> D-Xylulose 5-phosphate | cytosol | 5.1.3.4 | WP_012871830.1 | -
Amylomaltase (maltotriose) | Maltose + Maltotriose => D-Glucose + Maltotetraose | cytosol | 2.4.1.25 | WP_041398846.1 | -
Amylomaltase (maltotetraose) | Maltose + Maltotetraose => D-Glucose + Maltopentaose | cytosol | 2.4.1.25 | WP_041398846.1 | -
Amylomaltase (maltopentaose) | Maltose + Maltopentaose => D-Glucose + Maltohexaose | cytosol | 2.4.1.25 | WP_041398846.1 | -
Amylomaltase (maltohexaose) | Maltose + Maltohexaose => D-Glucose + Maltoheptaose | cytosol | 2.4.1.25 | WP_041398846.1 | -
Maltooligosyltrehalose synthase (maltoheptaose) | Maltoheptaose => Maltopentaosyltrehalose | cytosol | - | WP_012871572.1 | -
Maltooligosyltrehalose trehalohydrolase (maltopentaosyltrehalose) | H2O + Maltopentaosyltrehalose => Maltopentaose + Trehalose | cytosol | - | WP_012871573.1 | -
Maltooligosyltrehalose synthase (maltopentaose) | Maltopentaose => Maltotriosyltrehalose | cytosol | - | WP_012871572.1 | -
Maltooligosyltrehalose trehalohydrolase (maltotriosyltrehalose) | H2O + Maltotriosyltrehalose => Maltotriose + Trehalose | cytosol | - | WP_012871573.1 | -
Maltose trehalose isomerase | Trehalose <=> Maltose | cytosol | 5.4.99.16 | WP_012871575.1 | -
Maltooligosyltrehalose synthase (maltohexaose) | Maltohexaose => Maltotetraosyltrehalose | cytosol | - | WP_012871572.1 | -
Maltooligosyltrehalose trehalohydrolase (maltotetraosyltrehalose) | H2O + Maltotetraosyltrehalose => Maltotetraose + Trehalose | cytosol | - | WP_012871573.1 | -
Maltooligosyltrehalose synthase (maltotetraose) | Maltotetraose => Maltosyltrehalose | cytosol | - | WP_012871572.1 | -
Maltooligosyltrehalose trehalohydrolase (maltosyltrehalose) | H2O + Maltosyltrehalose => Maltose + Trehalose | cytosol | - | WP_012871573.1 | -

Genes: WP_012871694.1, WP_012872116.1, WP_012872839.1, WP_012870993.1, WP_012872679.1, WP_012873141.1, WP_012873304.1, WP_041400816.1, WP_012870845.1, WP_012871289.1, WP_012873353.1, WP_012870674.1, WP_012873837.1, WP_041398846.1, WP_012871153.1, WP_012873046.1, WP_012873070.1, WP_012870616.1, WP_012871598.1, WP_012872419.1, WP_012873782.1, WP_012873841.1, WP_052295254.1, WP_052295378.1, WP_012873674.1, WP_012873030.1, WP_012873553.1, WP_012873554.1, WP_012873555.1, WP_012873557.1, WP_012873558.1, WP_012872970.1, WP_012870655.1, WP_012872272.1, WP_012873441.1, WP_041400653.1, WP_012873704.1, WP_012871755.1, WP_012871468.1, WP_012871469.1, WP_012871470.1, WP_012873556.1, WP_012872309.1, WP_083776025.1, WP_012871997.1, WP_012872746.1, WP_012871844.1, WP_012873211.1, WP_012873953.1, WP_012872921.1, WP_012873899.1, WP_083776207.1, WP_012873224.1, WP_012872485.1, WP_012871688.1, WP_012872484.1, WP_012870932.1, WP_012871573.1, WP_012871572.1, WP_012871575.1, WP_012871017.1, WP_012873020.1, WP_012873031.1, WP_041400587.1, WP_012872915.1, WP_012873678.1, WP_012871837.1, WP_012872145.1, WP_012872856.1, WP_083776036.1, WP_012873338.1, WP_083776007.1, WP_012871830.1, WP_041399600.1, WP_012872431.1, WP_052295408.1, WP_012872250.1, WP_012873649.1, WP_012870739.1

Subsystem: Alternate Carbon Metabolism